Organism: Dromas ardeola. Proteins placed by automatic annotation (unreviewed entries).

Sub-pathway: UMP from uridine
Step 1 of 1: uridine/cytidine kinase (EC 2.7.1.48). Genes: Uck1 (DROARD_R02363, A0A7K5XX63)
  uridine + ATP = UMP + ADP + H(+) [RHEA:16825]
  cytidine + ATP = CMP + ADP + H(+) [RHEA:24674]
Step 1 of 1: uridine/cytidine kinase (EC 2.7.1.48). Genes: Uck2 (DROARD_R04622, A0A7K5XEY1), Uckl1 (DROARD_R08234, A0A7K5XWS1)
  cytidine + ATP = CMP + ADP + H(+) [RHEA:24674]
  uridine + ATP = UMP + ADP + H(+) [RHEA:16825]

Sub-pathway: uracil from uridine (phosphorylase route)
Step 1 of 1: uridine phosphorylase (EC 2.4.2.3); pyrimidine-nucleoside phosphorylase (EC 2.4.2.2). Genes: Upp1 (DROARD_R12514, A0A7K5XNJ7), Upp2 (DROARD_R03148, A0A7K5XVR5)
  uridine + phosphate = alpha-D-ribose 1-phosphate + uracil [RHEA:24388]

Pathway: UMP biosynthesis via salvage pathway (pyrimidine metabolism) in Dromas ardeola.
